A KEGG organism pathway
Organism: Fulvivirga maritima (Prokaryotes > Bacteria > Bacteroidota > Fulvivirga)
Derived from the reference map by orthology, which does not show that the pathway is active here.

Reaction sequence 1:
(1) Sedoheptulose 7-phosphate <=> D-glycero-beta-D-manno-Heptose 7-phosphate (R05645, EC 5.3.1.28). Catalysed by D-sedoheptulose 7-phosphate isomerase: lpcA (LVD15_11000).
(2) D-glycero-beta-D-manno-Heptose 7-phosphate => D-glycero-beta-D-manno-Heptose 1,7-bisphosphate. ATP + D-glycero-beta-D-manno-Heptose 7-phosphate <=> ADP + D-glycero-beta-D-manno-Heptose 1,7-bisphosphate (R05646, EC 2.7.1.167). Catalysed by D-glycero-beta-D-manno-heptose-7-phosphate kinase: LVD15_10395.
(3) D-glycero-beta-D-manno-Heptose 1,7-bisphosphate => D-glycero-beta-D-manno-Heptose 1-phosphate. D-glycero-beta-D-manno-Heptose 1,7-bisphosphate + H2O <=> D-glycero-beta-D-manno-Heptose 1-phosphate + Orthophosphate (R05647, EC 3.1.3.82). Catalysed by D-glycero-D-manno-heptose 1,7-bisphosphate phosphatase: LVD15_14160.
(4) D-glycero-beta-D-manno-Heptose 1-phosphate => ADP-D-glycero-beta-D-manno-heptose. ATP + D-glycero-beta-D-manno-Heptose 1-phosphate <=> Diphosphate + ADP-D-glycero-beta-D-manno-heptose (R05644, EC 2.7.7.70). Catalysed by D-glycero-beta-D-manno-heptose 1-phosphate adenylyltransferase: rfaE2 (LVD15_05295).
(5) ADP-D-glycero-beta-D-manno-heptose <=> ADP-L-glycero-beta-D-manno-heptose (R05176, EC 5.1.3.20). Catalysed by ADP-L-glycero-D-manno-heptose 6-epimerase: rfaD (LVD15_01185).

Reaction sequence 2:
(1) D-Ribulose 5-phosphate <=> D-Arabinose 5-phosphate. D-Arabinose 5-phosphate <=> D-Ribulose 5-phosphate (R01530, EC 5.3.1.13). Catalysed by arabinose-5-phosphate isomerase: LVD15_05110.
(2) D-Arabinose 5-phosphate => 3-Deoxy-D-manno-octulosonate 8-phosphate. 3-Deoxy-D-manno-octulosonate 8-phosphate + Orthophosphate <=> Phosphoenolpyruvate + D-Arabinose 5-phosphate + H2O (R03254, EC 2.5.1.55). Catalysed by 2-dehydro-3-deoxyphosphooctonate aldolase (KDO 8-P synthase): kdsA (LVD15_16105).
(3) 3-Deoxy-D-manno-octulosonate 8-phosphate => 3-Deoxy-D-manno-octulosonate. 3-Deoxy-D-manno-octulosonate 8-phosphate + H2O <=> 3-Deoxy-D-manno-octulosonate + Orthophosphate (R03350, EC 3.1.3.45). Catalysed by 3-deoxy-D-manno-octulosonate 8-phosphate phosphatase (KDO 8-P phosphatase): LVD15_16100.
(4) 3-Deoxy-D-manno-octulosonate => CMP-3-deoxy-D-manno-octulosonate. CTP + 3-Deoxy-D-manno-octulosonate <=> Diphosphate + CMP-3-deoxy-D-manno-octulosonate (R03351, EC 2.7.7.38). Catalysed by 3-deoxy-manno-octulosonate cytidylyltransferase (CMP-KDO synthetase): kdsB (LVD15_02275).

Reaction sequence 3:
(1) D-Glucose 1-phosphate => dTDP-glucose. dTTP + D-Glucose 1-phosphate <=> Diphosphate + dTDP-glucose (R02328, EC 2.7.7.24). Catalysed by glucose-1-phosphate thymidylyltransferase: LVD15_04750, rfbA (LVD15_05900).
(2) dTDP-glucose => dTDP-4-oxo-6-deoxy-D-glucose. dTDP-glucose <=> dTDP-4-oxo-6-deoxy-D-glucose + H2O (R06513, EC 4.2.1.46). Catalysed by dTDP-glucose 4,6-dehydratase: rfbB (LVD15_05895), LVD15_06810.
(3) dTDP-4-oxo-6-deoxy-D-glucose <=> dTDP-4-dehydro-beta-L-rhamnose (R06514, EC 5.1.3.13). Catalysed by dTDP-4-dehydrorhamnose 3,5-epimerase: rfbC (LVD15_02410).
(4) dTDP-4-dehydro-beta-L-rhamnose => dTDP-L-rhamnose. dTDP-L-rhamnose + NADP+ <=> dTDP-4-dehydro-beta-L-rhamnose + NADPH + H+ (R02777, EC 1.1.1.133). Catalysed by dTDP-4-dehydrorhamnose reductase: LVD15_10955.

Reaction sequence 4:
(1) UDP-N-acetyl-alpha-D-glucosamine => UDP-N-acetyl-2-amino-2-deoxy-D-glucuronate. UDP-N-acetyl-alpha-D-glucosamine + 2 NAD+ + H2O <=> UDP-N-acetyl-2-amino-2-deoxy-D-glucuronate + 2 NADH + 2 H+ (R00421, EC 1.1.1.136). Catalysed by UDP-N-acetyl-D-glucosamine/UDP-N-acetyl-D-galactosamine dehydrogenase: LVD15_05910.
(2) UDP-N-acetyl-2-amino-2-deoxy-D-glucuronate <=> UDP-N-acetyl-D-galactosaminuronic acid (R08706, EC 5.1.3.45). Catalysed by UDP-N-acetylglucosamine/UDP-N-acetyl-alpha-D-glucosaminouronate 4-epimerase: LVD15_16110.
(3) From the substrate of step 1: UDP-N-acetyl-alpha-D-glucosamine <=> UDP-N-acetyl-D-galactosamine (R00418, EC 5.1.3.7). Catalysed by UDP-N-acetylglucosamine/UDP-N-acetyl-alpha-D-glucosaminouronate 4-epimerase: LVD15_16110.
(4) UDP-N-acetyl-D-galactosamine => UDP-N-acetyl-D-galactosaminuronic acid. UDP-N-acetyl-D-galactosamine + 2 NAD+ + H2O <=> UDP-N-acetyl-D-galactosaminuronic acid + 2 NADH + 2 H+ (R06894, EC 1.1.1.-). Catalysed by UDP-N-acetyl-D-glucosamine/UDP-N-acetyl-D-galactosamine dehydrogenase: LVD15_05910.

Reaction sequence 5 (genes listed for only part of it):
(1) Sedoheptulose 7-phosphate <=> D-glycero-alpha-D-manno-Heptose 7-phosphate (R09769, EC 5.3.1.28). Catalysed by D-sedoheptulose 7-phosphate isomerase: lpcA.
(2) D-glycero-alpha-D-manno-Heptose 7-phosphate => D-glycero-alpha-D-manno-Heptose 1,7-bisphosphate. Reaction R09770. No gene is listed for this step.
(3) D-glycero-alpha-D-manno-Heptose 1,7-bisphosphate => D-glycero-alpha-D-manno-Heptose 1-phosphate. D-glycero-alpha-D-manno-Heptose 1,7-bisphosphate + H2O <=> D-glycero-alpha-D-manno-Heptose 1-phosphate + Orthophosphate (R09771, EC 3.1.3.83). Catalysed by D-glycero-D-manno-heptose 1,7-bisphosphate phosphatase: LVD15_14160.
(4) D-glycero-alpha-D-manno-Heptose 1-phosphate => GDP-D-glycero-alpha-D-manno-heptose. Reaction R09772. No gene is listed for this step.

Further reactions:
* UDP-glucose => UDP-glucuronate. UDP-glucose + H2O + 2 NAD+ <=> UDP-glucuronate + 2 NADH + 2 H+ (R00286, EC 1.1.1.22). Catalysed by UDPglucose 6-dehydrogenase: LVD15_06805.
* D-Mannose 1-phosphate <=> GDP-mannose. GTP + D-Mannose 1-phosphate <=> Diphosphate + GDP-mannose (R00885, EC 2.7.7.13). Catalysed by mannose-1-phosphate guanylyltransferase: LVD15_05105.

This pathway is O-Antigen nucleotide sugar biosynthesis - Fulvivirga maritima.
KEGG pathway fmm00541
Class: Metabolism > Glycan biosynthesis and metabolism

Modules complete in this genome:
* CMP-KDO biosynthesis, ribulose-5P => CMP-KDO (M00063)
* ADP-LDmanHep biosynthesis, sedoheptulose-7P => ADP-LDmanHep (M00064)
* dTDP-L-Rha biosynthesis, Glc-1P => dTDP-L-Rha (M00793)
* UDP-GalNAcA biosynthesis, UDP-GlcNAc => UDP-GalNAcA (M01036)
